Organism: Halococcus dombrowskii H4, genome GCF_022870485.1 (Euryarchaeota); 19 of 24 orthologous groups of one pathway present.

- CysG, Uroporphyrinogen-III C-methyltransferase (COG0007; EC 2.1.1.107): MUK72_RS04845 (WP_244704428.1, 247 aa)
- CobF, Precorrin-2 methylase (COG2243; EC 2.1.1.130): MUK72_RS18280 (WP_244707050.1, 280 aa)
- CobJ, Precorrin-3B methylase (COG1010; EC 2.1.1.131): MUK72_RS18260 (WP_244707041.1, 344 aa), MUK72_RS18265 (WP_244707043.1, 284 aa)
- CobM, Precorrin-4 methylase (COG2875; EC 2.1.1.133;EC 2.1.1.271): MUK72_RS18275 (WP_244707047.1, 284 aa)
- CobL, Precorrin-6B methylase 1 (COG2241; EC 2.1.1.132): MUK72_RS18195 (WP_244707017.1, 250 aa)
- CobL, Precorrin-6B methylase 2 (COG2242; EC 2.1.1.132): MUK72_RS18285 (WP_244707052.1, 188 aa)
- CobH, Precorrin-8X methylmutase CbiC/CobH (COG2082; EC 5.4.99.61): MUK72_RS18200 (WP_244707019.1, 237 aa)
- CobB, Cobyrinic acid a,c-diamide synthase (COG1797; EC 6.3.5.9;EC6.3.5.11): MUK72_RS18180 (WP_244707012.1, 432 aa)
- CobN, Cobalamin biosynthesis protein CobN, Mg-chelatase (COG1429; EC 6.6.1.2): MUK72_RS18205 (WP_244707021.1, 1295 aa)
- BtuR, ATP:corrinoid adenosyltransferase (COG2109; EC 2.5.1.17): MUK72_RS06645 (WP_244705021.1, 232 aa), MUK72_RS18175 (WP_244707010.1, 233 aa)
- PduO, Cob(II)alamin adenosyltransferase (COG2096; EC 2.5.1.17): MUK72_RS09850 (WP_244699611.1, 177 aa)
- CobQ, Cobyric acid synthase (COG1492; EC 6.3.5.10): MUK72_RS18170 (WP_244707008.1, 497 aa)
- CbiB, Cobalamin biosynthesis protein CobD/CbiB (COG1270; EC 6.3.1.10): MUK72_RS06620 (WP_244705013.1, 300 aa)
- CobY, GTP:adenosylcobinamide-phosphate guanylyltransferase (COG2266; EC 2.7.7.62): MUK72_RS06630 (WP_244705292.1, 179 aa)
- CobS, Cobalamin synthase CobS (adenosylcobinamide-GDP ribazoletransferase) (COG0368; EC 2.7.8.26): MUK72_RS06625 (WP_244705015.1, 248 aa)
- SirB, Sirohydrochlorin ferrochelatase (COG2138; EC 4.99.1.3): MUK72_RS12830 (WP_244705336.1, 290 aa), MUK72_RS18190 (WP_244707015.1, 262 aa), MUK72_RS18245 (WP_244707035.1, 408 aa)
- CbiG, Cobalt-precorrin 5A hydrolase (COG2073; EC 3.7.1.12): MUK72_RS18270 (WP_244707045.1, 330 aa)
- CobT, NaMN:DMB phosphoribosyltransferase (COG2038; EC 2.4.2.21): MUK72_RS18185 (WP_244707013.1, 335 aa), MUK72_RS18425 (WP_244707087.1, 332 aa)
- CbiZ, Adenosylcobinamide hydrolase (COG1865; EC 3.5.1.90): MUK72_RS06640 (WP_244705019.1, 240 aa)
Not found in this genome: CobK (COG2099), CobT2 (COG4547), CobU (COG2087), CbiK (COG4822), CbiD (COG1903)

Pathway or system: Cobalamine/B12 biosynthesis.
